A KEGG organism pathway
Organism: Mycoplasma iguanae (Prokaryotes > Bacteria > Mycoplasmatota > Mycoplasma)
Genes are placed on KEGG's reference pathway by orthology. The organism may not use every step.
Only part of this genome's gene assignments is listed here.

Genes:
pfkA (NV226_00690): 6-phosphofructokinase 1 [K00850; EC 2.7.1.11]
eno (NV226_02030): enolase 1/2/3 [K01689; EC 4.2.1.11]
dnaK (NV226_02105): molecular chaperone DnaK [K04043]

The pathway described above: RNA degradation - Mycoplasma iguanae
KEGG pathway migu03018
Class: Genetic Information Processing > Folding, sorting and degradation
